Organism: Medicago truncatula
Source: MapMan bin assignment (PLAZA 5.0)

Genes assigned to this bin (1):
- Medtr4g006140

MapMan bin: Protein biosynthesis > organelle machinery > plastidial ribosome > large ribosomal subunit proteome > component psRPL32
Identifier: 17.7.2.1.27
Parent bin: Protein biosynthesis > organelle machinery > plastidial ribosome > large ribosomal subunit proteome
